Organism: Xenorhabdus vietnamensis. Proteins placed by automatic annotation (unreviewed entries).

Sub-pathway: 1,4-dihydroxy-2-naphthoate from chorismate
Step 2 of 7: 2-succinyl-5-enolpyruvyl-6-hydroxy-3-cyclohexene-1-carboxylic-acid synthase (EC 2.2.1.9). Genes: menD (Xvie_01151, A0A1Y2SEU9)
  isochorismate + 2-oxoglutarate + H(+) = 5-enolpyruvoyl-6-hydroxy-2-succinyl-cyclohex-3-ene-1-carboxylate + CO2 [RHEA:25593]
Step 3 of 7: 2-succinyl-6-hydroxy-2,4-cyclohexadiene-1-carboxylate synthase (EC 4.2.99.20). Genes: menH (Xvie_01152, A0A1Y2SIA2)
  5-enolpyruvoyl-6-hydroxy-2-succinyl-cyclohex-3-ene-1-carboxylate = (1R,6R)-6-hydroxy-2-succinyl-cyclohexa-2,4-diene-1-carboxylate + pyruvate [RHEA:25597]
Step 4 of 7: o-succinylbenzoate synthase (EC 4.2.1.113). Genes: menC (Xvie_01154, A0A1Y2SI93)
  (1R,6R)-6-hydroxy-2-succinyl-cyclohexa-2,4-diene-1-carboxylate = 2-succinylbenzoate + H2O [RHEA:10196]
Step 6 of 7: 1,4-dihydroxy-2-naphthoyl-CoA synthase (EC 4.1.3.36). Genes: menB (Xvie_01153, A0A1Y2SH20)
  2-succinylbenzoyl-CoA + H(+) = 1,4-dihydroxy-2-naphthoyl-CoA + H2O [RHEA:26562]

Pathway: 1,4-dihydroxy-2-naphthoate biosynthesis (quinol/quinone metabolism) in Xenorhabdus vietnamensis.
